# RNA processing > RNA modification > tRNA methylation > TRM8-TRM82 tRNA guanosine-methyltransferase complex > component TRM82

Organism: Pisum sativum
Source: MapMan bin assignment (PLAZA 5.0)

Genes assigned to this bin (1):
- Psat3g063080

Identifier: 16.5.7.3.2
Parent bin: RNA processing > RNA modification > tRNA methylation > TRM8-TRM82 tRNA guanosine-methyltransferase complex
